Streptomycin biosynthesis - Pseudomonas denitrificans (nom. rej.)
KEGG pathway pden00521
Organism: Pseudomonas denitrificans (nom. rej.) (Prokaryotes > Bacteria > other Gammaproteobacteria > Halopseudomonas)
Genes are placed on KEGG's reference pathway by orthology. The organism may not use every step.
Class: Metabolism > Biosynthesis of other secondary metabolites

Streptomycin is an aminocyclitol-aminoglycoside antibiotic produced by Streptomyces griseus. Streptomycin consists of aminocyclitol (streptidine), 6-deoxyhexose (streptose), and N-methyl-L-glucosamine moieties, which are formed by independent biosynthetic pathways. All of the moieties are derived from D-glucose. The streptidine moiety is synthesized via myo-inositol, which is then oxidized at C-1 and transaminated to give scyllo-inosamine. After phosphorylation, the compound is transamidinated by arginine. The same procedure is repeated at the C-3 position. The streptose moiety is made from D-glucose via a dTDP-glucose pathway. The exact biosynthetic route for the N-methyl-L-glucosamine moiety is unknown, though the biosynthetic gene cluster have been proposed.

dTDP-L-Rha biosynthesis, Glc-1P => dTDP-L-Rha (module M00793, complete in this genome)
1. D-Glucose 1-phosphate => dTDP-glucose. dTTP + D-Glucose 1-phosphate <=> Diphosphate + dTDP-glucose (R02328, EC 2.7.7.24). Catalysed by glucose-1-phosphate thymidylyltransferase: rfbA (F1C79_22370), rfbA (F1C79_22920).
2. dTDP-glucose => dTDP-4-oxo-6-deoxy-D-glucose. dTDP-glucose <=> dTDP-4-oxo-6-deoxy-D-glucose + H2O (R06513, EC 4.2.1.46). Catalysed by dTDP-glucose 4,6-dehydratase: rfbB (F1C79_19910), rfbB (F1C79_22360).
3. dTDP-4-oxo-6-deoxy-D-glucose <=> dTDP-4-dehydro-beta-L-rhamnose (R06514, EC 5.1.3.13). Catalysed by dTDP-4-dehydrorhamnose 3,5-epimerase: rfbC (F1C79_19895), rfbC (F1C79_22375).
4. dTDP-4-dehydro-beta-L-rhamnose => dTDP-L-rhamnose. dTDP-L-rhamnose + NADP+ <=> dTDP-4-dehydro-beta-L-rhamnose + NADPH + H+ (R02777, EC 1.1.1.133). Catalysed by dTDP-4-dehydrorhamnose reductase: rfbD (F1C79_19905), rfbD (F1C79_22365), F1C79_28565.

Further reactions
D-Glucose 1-phosphate <=> D-Glucose 6-phosphate (R08639, EC 5.4.2.2). Catalysed by phosphomannomutase / phosphoglucomutase: F1C79_23360.
1D-myo-Inositol 3-phosphate => myo-Inositol. 1D-myo-Inositol 3-phosphate + H2O <=> myo-Inositol + Orthophosphate (R01187, EC 3.1.3.25). Catalysed by myo-inositol-1(or 4)-monophosphatase: F1C79_17185.
D-Glucose => D-Glucose 6-phosphate. ATP + D-Glucose <=> ADP + D-Glucose 6-phosphate (R00299, EC 2.7.1.2). Catalysed by glucokinase: F1C79_02585.

Compounds on the reference map, across all species
D-Glucose; D-Glucose 6-phosphate; D-Glucose 1-phosphate; myo-Inositol; Streptomycin; dTDP-4-dehydro-beta-L-rhamnose; 2,4,6/3,5-Pentahydroxycyclohexanone; dTDP-glucose; Streptidine 6-phosphate; Streptomycin 6-phosphate; 1-Amino-1-deoxy-scyllo-inositol; Dihydrostreptomycin 6-phosphate; 1-Amino-1-deoxy-scyllo-inositol 4-phosphate; 1-Guanidino-1-deoxy-scyllo-inositol 4-phosphate; 1D-1-Guanidino-3-amino-1,3-dideoxy-scyllo-inositol; dTDP-L-rhamnose; dTDP-L-dihydrostreptose; 1D-myo-Inositol 3-phosphate; 1-Guanidino-1-deoxy-scyllo-inositol; 1D-1-Guanidino-1-deoxy-3-dehydro-scyllo-inositol; O-(1->4)-alpha-L-Dihydrostreptosyl-streptidine 6-phosphate; NDP-N-methyl-L-glucosamine; N1-Amidinostreptamine 6-phosphate; dTDP-4-oxo-6-deoxy-D-glucose

Modules complete in this genome
dTDP-L-Rha biosynthesis, Glc-1P => dTDP-L-Rha (M00793)

Related pathways
Polyketide sugar unit biosynthesis
